# Multi-process regulation > Programmed Cell Death (PCD) system > CPR5-CKI signalling pathway

Organism: Gossypium hirsutum
Source: MapMan bin assignment (PLAZA 5.0)

Multi-process regulation > Programmed Cell Death (PCD) system > CPR5-CKI signalling pathway > regulatory nucleoporin (CPR5) (2):
Gohir.A02G134000, Gohir.D03G045400

Multi-process regulation > Programmed Cell Death (PCD) system > CPR5-CKI signalling pathway > cyclin-dependent kinase inhibitor (SIM) (10):
- Gohir.A01G128800
- Gohir.A05G084500
- Gohir.A05G290700
- Gohir.A05G393600
- Gohir.A07G105600
- Gohir.D01G118400
- Gohir.D04G021300
- Gohir.D05G087300
- Gohir.D05G291900
- Gohir.D07G109600

Identifier: 27.2.9
Parent bin: Multi-process regulation > Programmed Cell Death (PCD) system
Child terms with annotated genes: Multi-process regulation > Programmed Cell Death (PCD) system > CPR5-CKI signalling pathway > regulatory nucleoporin (CPR5) (2); Multi-process regulation > Programmed Cell Death (PCD) system > CPR5-CKI signalling pathway > cyclin-dependent kinase inhibitor (SIM) (10)
